MapMan bin: External stimuli response > temperature > Hsp (heat-shock-responsive protein) families > Hsp60 family > Hsp60 protein
Species: Ostreococcus lucimarinus
Database: MapMan bin assignment (Mercator4 X4, Ensembl Plants 39)
Identifier: 26.3.2.4.1
Parent bin: External stimuli response > temperature > Hsp (heat-shock-responsive protein) families > Hsp60 family

Genes assigned to this bin (3):
- CPN60A (chaperonin 60 alpha chain, chloroplast)
- CPN60B (chaperonin 60 beta chain, chloroplast)
- CPN60C (chaperonin 60, mitochondrial)
